Organism: Davidia involucrata
Source: MapMan bin assignment (PLAZA 5.0)

Sulfate (12):
Dinv04051, Dinv13902, Dinv14054, Dinv22171, Dinv22252, Dinv26927, Dinv36252, Dinv37017, Dinv39506, Dinv40768, Dinv44587, Dinv44588

Sulfite detoxification (1):
Dinv33343

MapMan bin: Nutrient uptake > sulfur assimilation
Identifier: 25.2
Parent bin: Nutrient uptake
Child terms with annotated genes: Nutrient uptake > sulfur assimilation > sulfate assimilation (12); Nutrient uptake > sulfur assimilation > sulfite detoxification (1)
